# Purine metabolism - Saprospira grandis
KEGG pathway sgn00230
Organism: Saprospira grandis (Prokaryotes > Bacteria > Bacteroidota > Saprospira)
Genes are placed on KEGG's reference pathway by orthology. The organism may not use every step.
Class: Metabolism > Nucleotide metabolism

De novo purine biosynthesis, PRPP + glutamine => IMP (module M00048, complete in this genome):
1. 5-Phospho-alpha-D-ribose 1-diphosphate + L-Glutamine => 5-Phosphoribosylamine. 5-Phosphoribosylamine + Diphosphate + L-Glutamate <=> L-Glutamine + 5-Phospho-alpha-D-ribose 1-diphosphate + H2O (R01072, EC 2.4.2.14). Catalysed by amidophosphoribosyltransferase: purF (SGRA_p0017).
2. 5-Phosphoribosylamine => 5'-Phosphoribosylglycinamide. ATP + 5-Phosphoribosylamine + Glycine <=> ADP + Orthophosphate + 5'-Phosphoribosylglycinamide (R04144, EC 6.3.4.13). Catalysed by phosphoribosylamine---glycine ligase: purD (SGRA_p0014).
3. 5'-Phosphoribosylglycinamide => 5'-Phosphoribosyl-N-formylglycinamide. 10-Formyltetrahydrofolate + 5'-Phosphoribosylglycinamide <=> Tetrahydrofolate + 5'-Phosphoribosyl-N-formylglycinamide (R04325, EC 2.1.2.2). Catalysed by phosphoribosylglycinamide formyltransferase 1: SGRA_1579, SGRA_p0016.
4. 5'-Phosphoribosyl-N-formylglycinamide => 2-(Formamido)-N1-(5'-phosphoribosyl)acetamidine. ATP + 5'-Phosphoribosyl-N-formylglycinamide + L-Glutamine + H2O <=> ADP + Orthophosphate + 2-(Formamido)-N1-(5'-phosphoribosyl)acetamidine + L-Glutamate (R04463, EC 6.3.5.3). Catalysed by phosphoribosylformylglycinamidine synthase subunit PurQ / glutaminase: purL (SGRA_p0009); phosphoribosylformylglycinamidine synthase subunit PurSL: purL (SGRA_p0008).
5. 2-(Formamido)-N1-(5'-phosphoribosyl)acetamidine => Aminoimidazole ribotide. ATP + 2-(Formamido)-N1-(5'-phosphoribosyl)acetamidine <=> ADP + Orthophosphate + Aminoimidazole ribotide (R04208, EC 6.3.3.1). Catalysed by phosphoribosylformylglycinamidine cyclo-ligase: purM (SGRA_p0007).
6. Aminoimidazole ribotide => 5-Carboxyamino-1-(5-phospho-D-ribosyl)imidazole. ATP + Aminoimidazole ribotide + HCO3- <=> ADP + Orthophosphate + 5-Carboxyamino-1-(5-phospho-D-ribosyl)imidazole (R07404, EC 6.3.4.18). Catalysed by 5-(carboxyamino)imidazole ribonucleotide synthase: purK (SGRA_3654).
7. 5-Carboxyamino-1-(5-phospho-D-ribosyl)imidazole <=> 1-(5-Phospho-D-ribosyl)-5-amino-4-imidazolecarboxylate (R07405, EC 5.4.99.18). Catalysed by 5-(carboxyamino)imidazole ribonucleotide mutase: purE (SGRA_3653).
8. 1-(5-Phospho-D-ribosyl)-5-amino-4-imidazolecarboxylate <=> 1-(5'-Phosphoribosyl)-5-amino-4-(N-succinocarboxamide)-imidazole. ATP + 1-(5-Phospho-D-ribosyl)-5-amino-4-imidazolecarboxylate + L-Aspartate <=> ADP + Orthophosphate + 1-(5'-Phosphoribosyl)-5-amino-4-(N-succinocarboxamide)-imidazole (R04591, EC 6.3.2.6). Catalysed by phosphoribosylaminoimidazole-succinocarboxamide synthase: purC (SGRA_p0012).
9. 1-(5'-Phosphoribosyl)-5-amino-4-(N-succinocarboxamide)-imidazole <=> 1-(5'-Phosphoribosyl)-5-amino-4-imidazolecarboxamide. 1-(5'-Phosphoribosyl)-5-amino-4-(N-succinocarboxamide)-imidazole <=> Fumarate + 1-(5'-Phosphoribosyl)-5-amino-4-imidazolecarboxamide (R04559, EC 4.3.2.2). Catalysed by adenylosuccinate lyase: purB (SGRA_p0013).
10. 1-(5'-Phosphoribosyl)-5-amino-4-imidazolecarboxamide => 1-(5'-Phosphoribosyl)-5-formamido-4-imidazolecarboxamide. 10-Formyltetrahydrofolate + 1-(5'-Phosphoribosyl)-5-amino-4-imidazolecarboxamide <=> Tetrahydrofolate + 1-(5'-Phosphoribosyl)-5-formamido-4-imidazolecarboxamide (R04560, EC 2.1.2.3). Catalysed by phosphoribosylaminoimidazolecarboxamide formyltransferase / IMP cyclohydrolase: purH (SGRA_p0010).
11. 1-(5'-Phosphoribosyl)-5-formamido-4-imidazolecarboxamide <=> IMP. IMP + H2O <=> 1-(5'-Phosphoribosyl)-5-formamido-4-imidazolecarboxamide (R01127, EC 3.5.4.10). Catalysed by phosphoribosylaminoimidazolecarboxamide formyltransferase / IMP cyclohydrolase: purH.

Guanine ribonucleotide biosynthesis, IMP => GDP,GTP (module M00050, complete in this genome):
1. IMP => Xanthosine 5'-phosphate. IMP + NAD+ + H2O <=> Xanthosine 5'-phosphate + NADH + H+ (R01130, EC 1.1.1.205). Catalysed by IMP dehydrogenase: guaB (SGRA_p0005).
2. Xanthosine 5'-phosphate => GMP. ATP + Xanthosine 5'-phosphate + Ammonia <=> AMP + Diphosphate + GMP (R01230, EC 6.3.5.2). Catalysed by GMP synthase (glutamine-hydrolysing): guaA (SGRA_p0004). Alternatively: ATP + Xanthosine 5'-phosphate + L-Glutamine + H2O <=> AMP + Diphosphate + GMP + L-Glutamate (R01231, EC 6.3.5.2). Catalysed by GMP synthase (glutamine-hydrolysing): guaA.
3. GMP <=> GDP. ATP + GMP <=> ADP + GDP (R00332, EC 2.7.4.8). Catalysed by guanylate kinase: gmk (SGRA_3886).
4. GDP <=> GTP. ATP + GDP <=> ADP + GTP (R00330, EC 2.7.4.6). Catalysed by nucleoside-diphosphate kinase: ndk (SGRA_3714).

Adenine ribonucleotide biosynthesis, IMP => ADP,ATP (module M00049, complete in this genome):
1. IMP => N6-(1,2-Dicarboxyethyl)-AMP. GTP + IMP + L-Aspartate <=> GDP + Orthophosphate + N6-(1,2-Dicarboxyethyl)-AMP (R01135, EC 6.3.4.4). Catalysed by adenylosuccinate synthase: purA (SGRA_0697).
2. N6-(1,2-Dicarboxyethyl)-AMP => AMP. N6-(1,2-Dicarboxyethyl)-AMP <=> Fumarate + AMP (R01083, EC 4.3.2.2). Catalysed by adenylosuccinate lyase: purB.
3. AMP <=> ADP. ATP + AMP <=> 2 ADP (R00127, EC 2.7.4.3). Catalysed by adenylate kinase: adk (SGRA_0637).
4. ADP <=> ATP. ATP + NDP <=> ADP + Nucleoside triphosphate (R00331, EC 2.7.4.6). Catalysed by nucleoside-diphosphate kinase: ndk.

Deoxyribonucleotide biosynthesis, ADP/GDP/CDP/UDP => dATP/dGTP/dCTP/dUTP (module M00053, complete in this genome):
1. ADP => dADP. dADP + Thioredoxin disulfide + H2O <=> Thioredoxin + ADP (R02017, EC 1.17.4.1). Catalysed by ribonucleoside-diphosphate reductase alpha chain: nrdA (SGRA_0943); ribonucleoside-diphosphate reductase beta chain: nrdB (SGRA_0944).
2. dADP <=> dATP. ATP + dADP <=> ADP + dATP (R01137, EC 2.7.4.6). Catalysed by nucleoside-diphosphate kinase: ndk.
3. New starting compound: GDP => dGDP. dGDP + Thioredoxin disulfide + H2O <=> GDP + Thioredoxin (R02019, EC 1.17.4.1). Catalysed by ribonucleoside-diphosphate reductase alpha chain: nrdA; ribonucleoside-diphosphate reductase beta chain: nrdB.
4. dGDP <=> dGTP. ATP + dGDP <=> ADP + dGTP (R01857, EC 2.7.4.6). Catalysed by nucleoside-diphosphate kinase: ndk.
5. New starting compound: CDP => dCDP. dCDP + Thioredoxin disulfide + H2O <=> Thioredoxin + CDP (R02024, EC 1.17.4.1). Catalysed by ribonucleoside-diphosphate reductase alpha chain: nrdA; ribonucleoside-diphosphate reductase beta chain: nrdB.
6. dCDP => dCTP. ATP + dCDP <=> ADP + dCTP (R02326, EC 2.7.4.6). Catalysed by nucleoside-diphosphate kinase: ndk.
7. New starting compound: UDP => dUDP. dUDP + Thioredoxin disulfide + H2O <=> Thioredoxin + UDP (R02018, EC 1.17.4.1). Catalysed by ribonucleoside-diphosphate reductase alpha chain: nrdA; ribonucleoside-diphosphate reductase beta chain: nrdB.
8. dUDP => dUTP. ATP + dUDP <=> ADP + dUTP (R02331, EC 2.7.4.6). Catalysed by nucleoside-diphosphate kinase: ndk.

Adenine ribonucleotide degradation, AMP => Urate (module M00958, partly present):
1. AMP => IMP. Reaction R00181. No gene is listed for this step.
2. IMP => Inosine. IMP + H2O <=> Inosine + Orthophosphate (R01126, EC 3.1.3.5). Catalysed by 5'-nucleotidase: SGRA_3396, SGRA_4226; 5'/3'-nucleotidase: surE (SGRA_3190).
3. From the substrate of step 1: AMP => Adenosine. AMP + H2O <=> Adenosine + Orthophosphate (R00183, EC 3.1.3.5). Catalysed by 5'-nucleotidase: SGRA_3396, SGRA_4226; 5'/3'-nucleotidase: surE.
4. Adenosine => Inosine. Adenosine + H2O <=> Inosine + Ammonia (R01560, EC 3.5.4.4). Catalysed by adenosine deaminase: add (SGRA_0712).
5. Inosine <=> Hypoxanthine. Inosine + Orthophosphate <=> Hypoxanthine + alpha-D-Ribose 1-phosphate (R01863, EC 2.4.2.1). Catalysed by purine-nucleoside phosphorylase: punA (SGRA_2264).
6. Hypoxanthine => Xanthine. Reaction R01768 or R01769. No gene is listed for this step.
7. Xanthine => Urate. Reaction R02103 or R02107. No gene is listed for this step.

Guanine ribonucleotide degradation, GMP => Urate (module M00959, partly present):
1. GMP => Guanosine. GMP + H2O <=> Guanosine + Orthophosphate (R01227, EC 3.1.3.5). Catalysed by 5'-nucleotidase: SGRA_3396, SGRA_4226; 5'/3'-nucleotidase: surE.
2. Guanosine <=> Guanine. Guanosine + Orthophosphate <=> Guanine + alpha-D-Ribose 1-phosphate (R02147, EC 2.4.2.1). Catalysed by purine-nucleoside phosphorylase: punA.
3. Guanine => Xanthine. Reaction R01676. No gene is listed for this step.
4. Xanthine => Urate. Reaction R02103 or R02107. No gene is listed for this step.

Further reactions:
D-Ribose 5-phosphate => 5-Phospho-alpha-D-ribose 1-diphosphate. ATP + D-Ribose 5-phosphate <=> AMP + 5-Phospho-alpha-D-ribose 1-diphosphate (R01049, EC 2.7.6.1). Catalysed by ribose-phosphate pyrophosphokinase: prsA (SGRA_1543).
AMP => Adenine. AMP + H2O <=> Adenine + D-Ribose 5-phosphate (R00182, EC 3.2.2.4). Catalysed by AMP nucleosidase: amn (SGRA_3572).
Hypoxanthine => IMP. IMP + Diphosphate <=> Hypoxanthine + 5-Phospho-alpha-D-ribose 1-diphosphate (R01132, EC 2.4.2.8). Catalysed by hypoxanthine phosphoribosyltransferase: hpt (SGRA_4006).
Adenine <=> Deoxyadenosine. Deoxyadenosine + Orthophosphate <=> Adenine + 2-Deoxy-D-ribose 1-phosphate (R02557, EC 2.4.2.1). Catalysed by purine-nucleoside phosphorylase: punA.
Deoxyadenosine => dAMP. ATP + Deoxyadenosine <=> ADP + dAMP (R02089, EC 2.7.1.76). Catalysed by deoxyadenosine/deoxycytidine kinase: SGRA_3733.
dAMP <=> dADP. ATP + dAMP <=> ADP + dADP (R01547, EC 2.7.4.3). Catalysed by adenylate kinase: adk.
dAMP <=> Deoxyadenosine. dAMP + H2O <=> Deoxyadenosine + Orthophosphate (R02088, EC 3.1.3.5). Catalysed by 5'-nucleotidase: SGRA_3396, SGRA_4226; 5'/3'-nucleotidase: surE.
Deoxyadenosine => Deoxyinosine. Deoxyadenosine + H2O <=> Deoxyinosine + Ammonia (R02556, EC 3.5.4.4). Catalysed by adenosine deaminase: add.
Deoxyinosine <=> Hypoxanthine. Deoxyinosine + Orthophosphate <=> Hypoxanthine + 2-Deoxy-D-ribose 1-phosphate (R02748, EC 2.4.2.1). Catalysed by purine-nucleoside phosphorylase: punA.
Adenosine <=> Adenine. Adenosine + Orthophosphate <=> Adenine + alpha-D-Ribose 1-phosphate (R01561, EC 2.4.2.1). Catalysed by purine-nucleoside phosphorylase: punA.
Xanthine => Xanthosine 5'-phosphate. Xanthosine 5'-phosphate + Diphosphate <=> Xanthine + 5-Phospho-alpha-D-ribose 1-diphosphate (R02142, EC 2.4.2.8). Catalysed by hypoxanthine phosphoribosyltransferase: hpt.
Xanthosine 5'-phosphate => Xanthosine. Xanthosine 5'-phosphate + H2O <=> Xanthosine + Orthophosphate (R02719, EC 3.1.3.5). Catalysed by 5'-nucleotidase: SGRA_3396, SGRA_4226; 5'/3'-nucleotidase: surE.
Xanthosine <=> Xanthine. Xanthosine + Orthophosphate <=> Xanthine + alpha-D-Ribose 1-phosphate (R02297, EC 2.4.2.1). Catalysed by purine-nucleoside phosphorylase: punA.
Guanine => GMP. GMP + Diphosphate <=> Guanine + 5-Phospho-alpha-D-ribose 1-diphosphate (R01229, EC 2.4.2.8). Catalysed by hypoxanthine phosphoribosyltransferase: hpt.
dGTP => dGMP. dGTP + H2O <=> dGMP + Diphosphate (R01855, EC 3.6.1.-). Catalysed by XTP/dITP diphosphohydrolase: SGRA_2329.
dGMP <=> Deoxyguanosine. dGMP + H2O <=> Deoxyguanosine + Orthophosphate (R01968, EC 3.1.3.5). Catalysed by 5'-nucleotidase: SGRA_3396, SGRA_4226; 5'/3'-nucleotidase: surE.
dGMP <=> dGDP. ATP + dGMP <=> ADP + dGDP (R02090, EC 2.7.4.8). Catalysed by guanylate kinase: gmk.
N6-Succino-2-amino-2'-deoxyadenylate => dZMP. N6-Succino-2-amino-2'-deoxyadenylate <=> dZMP + Fumarate (R12851, EC 4.3.2.2). Catalysed by adenylosuccinate lyase: purB.
dZMP => dZDP. dZMP + ATP <=> dZDP + ADP (R12852, EC 2.7.4.8). Catalysed by guanylate kinase: gmk.
dZDP => dZTP. dZDP + ATP <=> dZTP + ADP (R12853, EC 2.7.4.6). Catalysed by nucleoside-diphosphate kinase: ndk.
Deoxyguanosine <=> Guanine. Deoxyguanosine + Orthophosphate <=> Guanine + 2-Deoxy-D-ribose 1-phosphate (R01969, EC 2.4.2.1). Catalysed by purine-nucleoside phosphorylase: punA.
GTP => Guanosine 3'-diphosphate 5'-triphosphate. ATP + GTP <=> AMP + Guanosine 3'-diphosphate 5'-triphosphate (R00429, EC 2.7.6.5). Catalysed by GTP diphosphokinase / guanosine-3',5'-bis(diphosphate) 3'-diphosphatase: relA (SGRA_1161).
Guanosine 3',5'-bis(diphosphate) <=> GDP. Guanosine 3',5'-bis(diphosphate) + H2O <=> GDP + Diphosphate (R00336, EC 3.1.7.2). Catalysed by GTP diphosphokinase / guanosine-3',5'-bis(diphosphate) 3'-diphosphatase: relA.
IDP <=> ITP. ATP + IDP <=> ADP + ITP (R00722, EC 2.7.4.6). Catalysed by nucleoside-diphosphate kinase: ndk.
ITP => IMP. ITP + H2O <=> IMP + Diphosphate (R00720, EC 3.6.1.66). Catalysed by XTP/dITP diphosphohydrolase: SGRA_2329.
XTP => Xanthosine 5'-phosphate. XTP + H2O <=> Xanthosine 5'-phosphate + Diphosphate (R02720, EC 3.6.1.66). Catalysed by XTP/dITP diphosphohydrolase: SGRA_2329.
dIDP <=> dITP. ATP + dIDP <=> ADP + dITP (R03530, EC 2.7.4.6). Catalysed by nucleoside-diphosphate kinase: ndk.
dITP => 2'-Deoxyinosine 5'-phosphate. dITP + H2O <=> 2'-Deoxyinosine 5'-phosphate + Diphosphate (R03531, EC 3.6.1.66). Catalysed by XTP/dITP diphosphohydrolase: SGRA_2329.
3'-AMP => Adenosine. 3'-AMP + H2O <=> Adenosine + Orthophosphate (R01562, EC 3.1.3.6). Catalysed by 5'/3'-nucleotidase: surE.
Guanosine 3'-phosphate => Guanosine. Guanosine 3'-phosphate + H2O <=> Guanosine + Orthophosphate (R02148, EC 3.1.3.6). Catalysed by 5'/3'-nucleotidase: surE.

Modules complete in this genome:
De novo purine biosynthesis, PRPP + glutamine => IMP (M00048)
Adenine ribonucleotide biosynthesis, IMP => ADP,ATP (M00049)
Guanine ribonucleotide biosynthesis, IMP => GDP,GTP (M00050)
Deoxyribonucleotide biosynthesis, ADP/GDP/CDP/UDP => dATP/dGTP/dCTP/dUTP (M00053)
PRPP biosynthesis, ribose-5P => PRPP (M00005)
